One subsystem of AGORA2 Brevibacillus borstelensis AK1, a genome-scale metabolic model of Brevibacillus borstelensis AK1, version 2.01: 17 reactions and 23 genes.

reaction | equation | compartment | EC | gene rule | PMID
L-aspartate oxidase | L-aspartate + H2O + O2 -> Hydrogen peroxide + Ammonium + Oxaloacetate | cytosol | 1.4.3.16 | g.31926.CDS.3977 | -
L-aspartate oxidase | L-aspartate + O2 -> Hydrogen peroxide + H+ + Iminoaspartate | cytosol | 1.4.3.16 | 1300222.3.4063.peg | -
quinolinate synthase | Dihydroxyacetone phosphate + Iminoaspartate -> 2 H2O + phosphate + quinolinate(2-) | cytosol | 4.1.99.- | 1300222.3.4047.peg | -
Nicotinate-Nucleotide Diphosphorylase (Carboxylating) | 2 H+ + 5-Phospho-alpha-D-ribose 1-diphosphate + quinolinate(2-) -> CO2 + Nicotinate D-ribonucleotide + Diphosphate | cytosol | 2.4.2.19 | 1300222.3.4064.peg | -
Nicotinate-Nucleotide Adenylyltransferase | ATP + H+ + Nicotinate D-ribonucleotide -> Deamino-NAD+ + Diphosphate | cytosol | 2.7.7.1, 2.7.7.18 | 1300222.3.4376_4.peg or 1300222.3.989_4.peg | -
NAD synthase (nh3) | ATP + Deamino-NAD+ + Ammonium -> AMP + H+ + NAD+ + Diphosphate | cytosol | 6.3.1.5, 6.3.5.1 | 1300222.3.947.peg or 1300222.3.990.peg | -
Nicotinate-nucleotide dimethylbenzimidazole phosphoribosyltransferase | 5,6-Dimethylbenzimidazole + Nicotinate D-ribonucleotide -> N1-(5-Phospho-alpha-D-ribosyl)-5,6-dimethylbenzimidazole + H+ + Nicotinate | cytosol | 2.4.2.21 | g.31926.CDS.2804 | -
NAPRTase | H+ + Nicotinate + 5-Phospho-alpha-D-ribose 1-diphosphate -> Nicotinate D-ribonucleotide + Diphosphate | cytosol | 2.4.2.11 | g.31926.CDS.1832 or g.31926.CDS.3504 | -
Nicotinate D-Ribonucleotide Phosphohydrolase | H2O + Nicotinate D-ribonucleotide -> Nicotinate D-ribonucleoside + phosphate | cytosol | 3.1.3.-, 3.1.3.5 | g.31926.CDS.1099 | -
nucleotide phosphatase | H+ + Nicotinate + alpha-D-Ribose 1-phosphate <-> Nicotinate D-ribonucleoside + phosphate | cytosol | 2.4.2.1 | g.31926.CDS.4847 or g.31926.CDS.1717 or g.31926.CDS.2235 | -
L-aspartate oxidase | L-aspartate + FMN -> Reduced FMN + H+ + Iminoaspartate | cytosol | 1.4.3.16 | 1300222.3.peg.4063 | -
NAD Kinase | ATP + NAD+ -> ADP + H+ + NADP+ | cytosol | 2.7.1.23 | g.31926.CDS.4287 or g.31926.CDS.1416 | -
NAD kinase (dTTP) | dTTP + NAD+ -> dTDP + H+ + NADP+ | cytosol | 2.7.1.23 | g.31926.CDS.4287 or g.31926.CDS.1416 | -
nicotinamide-nucleotide adenylyltransferase | ATP + H+ + NMN -> NAD+ + Diphosphate | cytosol | 2.7.7.1, 2.7.7.18 | g.31926.CDS.780 or (g.31926.CDS.1502 or g.31926.CDS.4796) | -
NMN phosphatase | ADP + H+ + NMN -> ATP + N-Ribosylnicotinamide | cytosol | 3.1.3.2 | g.31926.CDS.700 | -
Purine-Nucleoside Phosphorylase | phosphate + N-Ribosylnicotinamide <-> H+ + Nicotinamide + alpha-D-Ribose 1-phosphate | cytosol | 2.4.2.-, 2.4.2.1 | g.31926.CDS.1717 or g.31926.CDS.2235 or g.31926.CDS.4847 | -
nicotinamidase | H2O + Nicotinamide -> Nicotinate + Ammonium | cytosol | 3.5.1.19 | g.31926.CDS.948 | -

Subsystem: NAD metabolism